Organism: Roseburia hominis A2-183. Proteins placed by automatic annotation (unreviewed entries).

Sub-pathway: isocitrate from oxaloacetate
Step 1 of 2: citrate synthase (unknown stereospecificity) (EC 2.3.3.16); citrate (Si)-synthase (EC 2.3.3.1). Genes: RHOM_13750 (G2SYQ4), RHOM_07980 (G2T1N6)
  oxaloacetate + acetyl-CoA + H2O = citrate + CoA + H(+) [RHEA:16845]

Not placed at a step:
Other members. Genes: RHOM_15890 (G2T5X6)

Pathway: tricarboxylic acid cycle (carbohydrate metabolism) in Roseburia hominis A2-183.
